MapMan bin: External stimuli response > drought > stomatal closure signalling > calcium sensor (CAS)
Species: Lolium perenne
Database: MapMan bin assignment (PLAZA 5.0)
Identifier: 26.5.1.2
Parent bin: External stimuli response > drought > stomatal closure signalling

Genes assigned to this bin (1):
- V3.Lp_chr6_0G15102
